# Zbtb42
Organism: Rattus norvegicus (translated from human by orthology)
Evidence: text mining, prediction, high-throughput screens or automatic expansion of pathway diagrams; not curated as such by hand
Identifier: B1WBS3
Protein name: Zinc finger and BTB domain-containing protein 42

Text-mined or predicted regulation:
Transcription factors without a cited paper, each regulates transcription of Zbtb42: A0A8I5ZMQ8, E2f4, Egr1, Ets1, Gata3, Hnf4a, Mitf, Tfap2c [PAZAR, DoRothEA confidence D]; Foxa1 [ARACNe-GTEx, ENCODE-proximal, PAZAR, DoRothEA confidence D]